Glycosylphosphatidylinositol-anchor biosynthesis in Glonium stellatum

Class: Glycolipid biosynthesis. Proteins placed by automatic annotation (unreviewed entries).

Other members. Genes: AOQ84DRAFT_392747 (A0A8E2EQF8), AOQ84DRAFT_151012 (A0A8E2ER82), AOQ84DRAFT_275685 (A0A8E2ETX9), AOQ84DRAFT_299873 (A0A8E2EUA7), AOQ84DRAFT_399608 (A0A8E2EUZ8), AOQ84DRAFT_342216 (A0A8E2EYW5), AOQ84DRAFT_290229 (A0A8E2F3U5), AOQ84DRAFT_288734 (A0A8E2F506), AOQ84DRAFT_360248 (A0A8E2F939), AOQ84DRAFT_312455 (A0A8E2F9B0), AOQ84DRAFT_92662 (A0A8E2FAP3), AOQ84DRAFT_280354 (A0A8E2FD16), AOQ84DRAFT_435246 (A0A8E2FDP4), AOQ84DRAFT_390459 (A0A8E2JQN9), AOQ84DRAFT_374878 (A0A8E2JV99), AOQ84DRAFT_312770 (A0A8E2JWI1), AOQ84DRAFT_373693 (A0A8E2JWI2), AOQ84DRAFT_435615 (A0A8E2JZ45)
